Organism: Arthrobacter wenxiniae. Proteins placed by automatic annotation (unreviewed entries).

Member: cytochrome-c oxidase (EC 7.1.1.9). Genes: ctaD (G6034_18320, A0A7Y7IL12)
  4 Fe(II)-[cytochrome c] + O2 + 8 H(+)(in) = 4 Fe(III)-[cytochrome c] + 2 H2O + 4 H(+)(out) [RHEA:11436]

Pathway: oxidative phosphorylation (energy metabolism) in Arthrobacter wenxiniae.
